Methane metabolism - Xylocopilactobacillus apis
KEGG pathway xak00680
Organism: Xylocopilactobacillus apis (Prokaryotes > Bacteria > Bacilli > Xylocopilactobacillus)
Genes are placed on KEGG's reference pathway by orthology. The organism may not use every step.
Class: Metabolism > Energy metabolism

[Serine biosynthesis, glycerate-3P => serine (module M00020, partly present)]
1) 3-Phospho-D-glycerate => 3-Phosphonooxypyruvate. 3-Phospho-D-glycerate + NAD+ <=> 3-Phosphonooxypyruvate + NADH + H+ (R01513, EC 1.1.1.95). Catalysed by D-3-phosphoglycerate dehydrogenase / 2-oxoglutarate reductase: serA (KIMC2_12880).
2) 3-Phosphonooxypyruvate => O-Phospho-L-serine. O-Phospho-L-serine + 2-Oxoglutarate <=> 3-Phosphonooxypyruvate + L-Glutamate (R04173, EC 2.6.1.52). Catalysed by phosphoserine aminotransferase: serC (KIMC2_12890).
3) O-Phospho-L-serine => L-Serine. Reaction R00582. No gene is listed for this step.

[Further reactions]
* 2-Phospho-D-glycerate <=> Phosphoenolpyruvate. 2-Phospho-D-glycerate <=> Phosphoenolpyruvate + H2O (R00658, EC 4.2.1.11). Catalysed by enolase 1/2/3: eno1 (KIMC2_03490).
* Acetate <=> Acetyl phosphate. ATP + Acetate <=> ADP + Acetyl phosphate (R00315, EC 2.7.2.1). Catalysed by acetate kinase: ack2 (KIMC2_09300).
* Acetyl phosphate <=> Acetyl-CoA. Acetyl-CoA + Orthophosphate <=> CoA + Acetyl phosphate (R00230, EC 2.3.1.8). Catalysed by phosphate acetyltransferase: eutD (KIMC2_04000).
* D-arabino-Hex-3-ulose 6-phosphate <=> D-Fructose 6-phosphate (R05339, EC 5.3.1.27). Catalysed by 6-phospho-3-hexuloisomerase: hxlB (KIMC2_16050).
* D-Fructose 6-phosphate => D-Fructose 1,6-bisphosphate. ATP + D-Fructose 6-phosphate <=> ADP + D-Fructose 1,6-bisphosphate (R00756, EC 2.7.1.11). Catalysed by 6-phosphofructokinase 1: pfkA (KIMC2_11130).
* 2-Phospho-D-glycerate <=> 3-Phospho-D-glycerate (R01518, EC 5.4.2.11). Catalysed by 2,3-bisphosphoglycerate-dependent phosphoglycerate mutase: gpmA1 (KIMC2_15720), gpmA (KIMC2_21040).
